Taurine and hypotaurine metabolism - Alcanivorax borkumensis
KEGG pathway abo00430
Organism: Alcanivorax borkumensis (Prokaryotes > Bacteria > other Gammaproteobacteria > Alcanivorax)
The steps and any description are KEGG's general ones. This genome's genes are matched to them by orthology.
Class: Metabolism > Metabolism of other amino acids

Reactions:
- L-Glutamate => 2-Oxoglutarate. L-Glutamate + NAD+ + H2O <=> 2-Oxoglutarate + Ammonia + NADH + H+ (R00243, EC 1.4.1.2). Catalysed by glutamate dehydrogenase: ABO_1595.
- Taurine => 5-L-Glutamyl-taurine. (5-L-Glutamyl)-peptide + Taurine <=> Peptide + 5-L-Glutamyl-taurine (R01687, EC 2.3.2.2). Catalysed by gamma-glutamyltranspeptidase / glutathione hydrolase: ggt (ABO_0080).
